Cytosolic DNA-sensing pathway - Cariama cristata (Red-legged seriema)
KEGG pathway ccri04623
Organism: Cariama cristata (Red-legged seriema) (Eukaryotes > Animals > Birds > Cariamiformes)
Derived from the reference map by orthology, which does not show that the pathway is active here.
Class: Organismal Systems > Immune system

Specific families of pattern recognition receptors are responsible for detecting foreign DNA from invading microbes or host cells and generating innate immune responses. DAI is the first identified sensor of cytosolic DNA which activates the IRF and NF-{kappa}B transcription factors, leading to production of type I interferon and other cytokines. The second type of cytoplasmic DNA sensor is AIM2. Upon sensing DNA, AIM2 triggers the assembly of the inflammasome, culminating in interleukin maturation. In addition to these receptors, there is a mechanism to sense foreign DNA, with the host RNA polymerase III converting the DNA into RNA for recognition by the RNA sensor RIG-I. These pathways provide various means to alert the cell.

Interactions and regulation (reference wiring, genes placed by orthology)
Key: -> activation, -| inhibition, => induced expression, =| repressed expression, --- binding, -+- dissociation, ..> indirect effect, -/- lost interaction, ... state change.
DNASE2B -| DNA (indirect effect)
DNA -> CGAS; DDX41
DNA -> RIGI (indirect effect)
DDX41 -> STING1
CGAS => Cyclic GMP-AMP
Cyclic GMP-AMP -> STING1 (binding/association)
RIGI -> MAVS
MAVS -> NFKB1 (indirect effect)
MAVS --- STING1
NFKB1 => IL6
SAMHD1 -| DNA (indirect effect)
ADAR -| DNA (indirect effect)
the complex of ZDHHC1 + STING1 -> TBK1
104157375 [RIPK1] -> CHUK/IKBKB (phosphorylation)
CHUK/IKBKB phosphorylates NFKBIA
NFKBIA -+- NFKB1
NFKB1 => 104160692 [CCL4]/104160693 [CCL4]; CCL5
CASP8/104158038 [CASP8] -> CASP3/CASP7/104159515 [CASP7]
CASP3/CASP7/104159515 [CASP7] -> GSDME
104165383 [CASP1] -> 104160975 [IL1B]; IL18

Genes
POLR3A (104167872): DNA-directed RNA polymerase III subunit RPC1 [K03018; EC 2.7.7.6]
POLR3B (104160143): DNA-directed RNA polymerase III subunit RPC2 [K03021; EC 2.7.7.6]
POLR3C (104167037): DNA-directed RNA polymerase III subunit RPC3 [K03023]
POLR3E (104161241): DNA-directed RNA polymerase III subunit RPC5 isoform X1 [K14721]
POLR1C (104168649): DNA-directed RNA polymerases I and III subunit RPAC1 [K03027]
104163351: DNA-directed RNA polymerases I and III subunit RPAC2-like [K03020]
POLR3H (104156319): DNA-directed RNA polymerase III subunit RPC8 isoform X1 [K03022]
POLR3G (104158935): LOW QUALITY PROTEIN: DNA-directed RNA polymerase III subunit RPC7 [K03024]
POLR3F (104158143): DNA-directed RNA polymerase III subunit RPC6 [K03025]
POLR2E (104169126): DNA-directed RNA polymerases I, II, and III subunit RPABC1 [K03013]
POLR2F (104162572): DNA-directed RNA polymerases I, II, and III subunit RPABC2 [K03014]
POLR2H (104169515): DNA-directed RNA polymerases I, II, and III subunit RPABC3 isoform X1 [K03016]
POLR2K (104156503): DNA-directed RNA polymerases I, II, and III subunit RPABC4 [K03009]
RIGI (104165244): LOW QUALITY PROTEIN: probable ATP-dependent RNA helicase DDX58 [K12646; EC 5.6.2.6]
MAVS (104166543): mitochondrial antiviral-signaling protein [K12648]
NFKB1 (104163786): nuclear factor NF-kappa-B p105 subunit [K02580]
IL6 (104156476): LOW QUALITY PROTEIN: interleukin-6 [K05405]
G3BP1 (104165577): ras GTPase-activating protein-binding protein 1 isoform X1 [K17265; EC 5.6.2.5, 5.6.2.3]
CGAS (104154713): cyclic GMP-AMP synthase [K17834; EC 2.7.7.86]
STING1 (104166716): stimulator of interferon genes protein [K12654]
ZDHHC1 (104156053): probable palmitoyltransferase ZDHHC1 [K20027; EC 2.3.1.225]
DDX41 (104162941): probable ATP-dependent RNA helicase DDX41 [K13116; EC 5.6.2.7]
TBK1 (104155212): serine/threonine-protein kinase TBK1 [K05410; EC 2.7.11.10]
104154797: interferon epsilon-like [K05414]
104157375: receptor-interacting serine/threonine-protein kinase 1-like [K02861; EC 2.7.11.1]
CHUK (104165202): inhibitor of nuclear factor kappa-B kinase subunit alpha [K04467; EC 2.7.11.10]
IKBKB (104155069): inhibitor of nuclear factor kappa-B kinase subunit beta [K07209; EC 2.7.11.10]
NFKBIA (104166462): NF-kappa-B inhibitor alpha [K04734]
104160692: C-C motif chemokine 4 homolog isoform X1 [K12964]
104160693: C-C motif chemokine 4-like [K12964]
CCL5 (104164572): C-C motif chemokine 5 [K12499]
FADD (104169344): FAS-associated death domain protein [K02373]
104158038: caspase-8-like [K04398; EC 3.4.22.61]
CASP8 (104156046): caspase-8 [K04398; EC 3.4.22.61]
104165383: caspase-1-like [K01370; EC 3.4.22.36]
MLKL (104155205): mixed lineage kinase domain-like protein [K08849; EC 2.7.11.1]
CASP3 (104160818): caspase-3 [K02187; EC 3.4.22.56]
CASP7 (104160926): caspase-7 [K04397; EC 3.4.22.60]
104159515: caspase-3-like [K04397; EC 3.4.22.60]
GSDME (104164753): non-syndromic hearing impairment protein 5 [K22146]
104160975: LOW QUALITY PROTEIN: interleukin-1 beta-like [K04519]
IL18 (104156327): interleukin-18 isoform X1 [K05482]
ADAR (104166054): LOW QUALITY PROTEIN: double-stranded RNA-specific adenosine deaminase [K12968; EC 3.5.4.37]
SAMHD1 (104163500): deoxynucleoside triphosphate triphosphohydrolase SAMHD1 [K22544; EC 3.1.5.-]
DNASE2B (104168243): deoxyribonuclease-2-beta [K01158; EC 3.1.22.1]
